LPS lipid A biosynthesis in Chromobacterium alticapitis

Class: Bacterial outer membrane biogenesis. Proteins placed by automatic annotation (unreviewed entries).

Member: glucosamine-1-phosphate N-acetyltransferase (EC 2.3.1.157); UDP-N-acetylglucosamine diphosphorylase (EC 2.7.7.23). Genes: glmU (C2I19_00695, A0A2S5DLI4)
  alpha-D-glucosamine 1-phosphate + acetyl-CoA = N-acetyl-alpha-D-glucosamine 1-phosphate + CoA + H(+) [RHEA:13725]
  N-acetyl-alpha-D-glucosamine 1-phosphate + UTP + H(+) = UDP-N-acetyl-alpha-D-glucosamine + diphosphate [RHEA:13509]
Member: UDP-3-O-(3-hydroxymyristoyl)glucosamine N-acyltransferase (EC 2.3.1.191). Genes: lpxD (C2I19_11610, A0A2S5DFR1)
  a UDP-3-O-[(3R)-3-hydroxyacyl]-alpha-D-glucosamine + a (3R)-hydroxyacyl-[ACP] = a UDP-2-N,3-O-bis[(3R)-3-hydroxyacyl]-alpha-D-glucosamine + holo-[ACP] + H(+) [RHEA:53836]
Member: lipid-A-disaccharide synthase (EC 2.4.1.182). Genes: lpxB (C2I19_11595, A0A2S5DFL7)
  a lipid X + a UDP-2-N,3-O-bis[(3R)-3-hydroxyacyl]-alpha-D-glucosamine = a lipid A disaccharide + UDP + H(+) [RHEA:67828]
